# Antifolate resistance - Sorex araneus (European shrew)
KEGG pathway sara01523
Organism: Sorex araneus (European shrew) (Eukaryotes > Animals > Mammals > Eulipotyphla)
Projected from a reference pathway through KEGG orthologs, so not all of it need apply to this organism.
Class: Human Diseases > Drug resistance: antineoplastic

Interactions and regulation (reference wiring, genes placed by orthology)
BGC 945 inhibits TYMS.
Plevitrexed (INN) inhibits TYMS.
Talotrexin ammonium (USAN) inhibits DHFR.
Trimetrexate (USAN/INN) inhibits DHFR.
CHUK/IKBKB/IKBKG indirectly activates NFKB1/RELA.
NFKB1/RELA induces expression of TNF, IL1B and IL6.

Genes
DHFR (101546736): dihydrofolate reductase [K00287; EC 1.5.1.3]
MTR (101554348): LOW QUALITY PROTEIN: methionine synthase [K00548; EC 2.1.1.13]
TYMS (101540026): thymidylate synthase [K00560; EC 2.1.1.45]
SHMT1 (101539005): serine hydroxymethyltransferase, cytosolic isoform X1 [K00600; EC 2.1.2.1]
SHMT2 (101554184): serine hydroxymethyltransferase, mitochondrial isoform X1 [K00600; EC 2.1.2.1]
ATIC (101559272): bifunctional purine biosynthesis protein PURH [K00602; EC 2.1.2.3, 3.5.4.10]
GGH (101544129): gamma-glutamyl hydrolase [K01307; EC 3.4.19.9]
105943532: gamma-glutamyl hydrolase B-like [K01307; EC 3.4.19.9]
FPGS (101542149): folylpolyglutamate synthase [K01930; EC 6.3.2.17]
NFKB1 (101549580): nuclear factor NF-kappa-B p105 subunit [K02580]
TNF (101558664): tumor necrosis factor [K03156]
CHUK (101538389): inhibitor of nuclear factor kappa-B kinase subunit alpha [K04467; EC 2.7.11.10]
IL1B (101550075): interleukin-1 beta [K04519]
RELA (101543163): transcription factor p65 [K04735]
IL6 (101540363): interleukin-6 [K05405]
ABCC1 (101537709): multidrug resistance-associated protein 1 [K05665; EC 7.6.2.3]
ABCC2 (101539184): ATP-binding cassette, subfamily C (CFTR/MRP), member 2 [K05666]
ABCC3 (101536934): ATP-binding cassette, subfamily C (CFTR/MRP), member 3 [K05667]
ABCC4 (101550486): ATP-binding cassette, subfamily C (CFTR/MRP), member 4 [K05673]
101549101: ATP-binding cassette sub-family G member 2-like [K05681]
IKBKB (101540472): inhibitor of nuclear factor kappa-B kinase subunit beta [K07209; EC 2.7.11.10]
IKBKG (101536840): NF-kappa-B essential modulator isoform X1 [K07210]
GART (101558115): phosphoribosylamine--glycine ligase / phosphoribosylglycinamide formyltransferase / phosphoribosylformylglycinamidine cyclo-ligase [K11787; EC 6.3.4.13, 2.1.2.2, 6.3.3.1]
FOLR1 (101542705): folate receptor alpha [K13649]
SLC19A1 (101556231): solute carrier family 19 (folate transporter), member 1 [K14609]
SLC46A1 (101553934): MFS transporter, PCFT/HCP family, solute carrier family 46 (folate transporter), member 1 [K14613]
